Vmac
Organism: Mus musculus (translated from human by orthology)
Identifier: Q8BP01
Protein name: Vimentin-type intermediate filament-associated coiled-coil protein

Regulation collected from pathway and interaction resources:
1. Binding partners, no direction known: Banp [HINT, HuRI, IntAct; PMID 33961781, 28514442, 32296183]